Organism: Lentibacillus cibarius. Proteins placed by automatic annotation (unreviewed entries).

Sub-pathway: XMP from xanthine
Step 1 of 1: xanthine phosphoribosyltransferase (EC 2.4.2.22). Genes: xpt (FH966_10630, A0A549YJQ2)
  XMP + diphosphate = xanthine + 5-phospho-alpha-D-ribose 1-diphosphate [RHEA:10800]

Pathway: XMP biosynthesis via salvage pathway (purine metabolism) in Lentibacillus cibarius.
